One subsystem of EMBL GEMs Proteocatella sphenisci DSM 23131, a genome-scale metabolic model of Proteocatella sphenisci DSM 23131: 95 reactions and 31 genes.
The model file names no subsystems; reactions are grouped by the subsystem or pathway that their identifiers have in BiGG, VMH, KEGG or MetaCyc, so a group may be only a fragment of its pathway.

reaction | equation | compartment | EC | gene rule | PMID
3-oxoacyl-[acyl-carrier-protein] reductase (n-C4:0) | Acetoacetyl-ACP + H+ + NADPH ⇌ (3R)-3-Hydroxyacyl-[acyl-carrier protein] + NADP+ | cytosol | 1.1.1.100 | WP_028829359.1 or WP_028829531.1 | -
3-hydroxyacyl-[acyl-carrier-protein] dehydratase (n-C4:0) | (3R)-3-Hydroxyacyl-[acyl-carrier protein] → But-2-enoyl-[acyl-carrier protein] + H2O | cytosol | 4.2.1.58 | WP_028829530.1 | -
Enoyl-[acyl-carrier-protein] reductase (NADH) (n-C4:0) | But-2-enoyl-[acyl-carrier protein] + H+ + NADH → Butyryl-ACP (n-C4:0ACP) + NAD+ | cytosol | 2.3.1.- | WP_028829533.1 | -
3-oxoacyl-[acyl-carrier-protein] synthase (n-C6:0) | Butyryl-ACP (n-C4:0ACP) + H+ + Malonyl-[acyl-carrier protein] → 3-Oxohexanoyl-[acyl-carrier protein] + Acyl carrier protein + CO2 | cytosol | 2.3.1.86 | WP_028829534.1 | -
3-oxoacyl-[acyl-carrier-protein] reductase (n-C6:0) | 3-Oxohexanoyl-[acyl-carrier protein] + H+ + NADPH ⇌ (R)-3-Hydroxyhexanoyl-[acyl-carrier protein] + NADP+ | cytosol | 2.3.1.86 | WP_028829359.1 or WP_028829531.1 | -
3-hydroxyacyl-[acyl-carrier-protein] dehydratase (n-C6:0) | (R)-3-Hydroxyhexanoyl-[acyl-carrier protein] → H2O + Trans-Hex-2-enoyl-[acyl-carrier protein] | cytosol | 4.2.1.59 | WP_028829530.1 | -
Enoyl-[acyl-carrier-protein] reductase (NADH) (n-C6:0) | H+ + NADH + Trans-Hex-2-enoyl-[acyl-carrier protein] → Hexanoyl-ACP (n-C6:0ACP) + NAD+ | cytosol | 2.3.1.- | WP_028829533.1 | -
3-oxoacyl-[acyl-carrier-protein] synthase (n-C8:0) | H+ + Hexanoyl-ACP (n-C6:0ACP) + Malonyl-[acyl-carrier protein] → 3-Oxooctanoyl-[acyl-carrier protein] + Acyl carrier protein + CO2 | cytosol | 2.3.1.86 | WP_028829534.1 | -
3-oxoacyl-[acyl-carrier-protein] reductase (n-C8:0) | 3-Oxooctanoyl-[acyl-carrier protein] + H+ + NADPH ⇌ (R)-3-Hydroxyoctanoyl-[acyl-carrier protein] + NADP+ | cytosol | 2.3.1.86 | WP_028829359.1 or WP_028829531.1 | -
3-hydroxyacyl-[acyl-carrier-protein] dehydratase (n-C8:0) | (R)-3-Hydroxyoctanoyl-[acyl-carrier protein] → H2O + Trans-Oct-2-enoyl-[acyl-carrier protein] | cytosol | 4.2.1.59 | WP_028829530.1 | -
Enoyl-[acyl-carrier-protein] reductase (NADH) (n-C8:0) | H+ + NADH + Trans-Oct-2-enoyl-[acyl-carrier protein] → NAD+ + Octanoyl-ACP (n-C8:0ACP) | cytosol | 2.3.1.- | WP_028829533.1 | -
3-oxoacyl-[acyl-carrier-protein] synthase (n-C10:0) | H+ + Malonyl-[acyl-carrier protein] + Octanoyl-ACP (n-C8:0ACP) → 3-Oxodecanoyl-[acyl-carrier protein] + Acyl carrier protein + CO2 | cytosol | 2.3.1.86 | WP_028829534.1 | -
3-oxoacyl-[acyl-carrier-protein] reductase (n-C10:0) | 3-Oxodecanoyl-[acyl-carrier protein] + H+ + NADPH ⇌ (R)-3-Hydroxydecanoyl-[acyl-carrier protein] + NADP+ | cytosol | 2.3.1.86 | WP_028829359.1 or WP_028829531.1 | -
3-hydroxyacyl-[acyl-carrier-protein] dehydratase (n-C10:0) | (R)-3-Hydroxydecanoyl-[acyl-carrier protein] → H2O + Trans-Dec-2-enoyl-[acyl-carrier protein] | cytosol | 4.2.1.59 | WP_028829530.1 | -
Enoyl-[acyl-carrier-protein] reductase (NADH) (n-C10:0) | H+ + NADH + Trans-Dec-2-enoyl-[acyl-carrier protein] → Decanoyl-ACP (n-C10:0ACP) + NAD+ | cytosol | 2.3.1.- | WP_028829533.1 | -
3-oxoacyl-[acyl-carrier-protein] synthase (n-C12:0) | Decanoyl-ACP (n-C10:0ACP) + H+ + Malonyl-[acyl-carrier protein] → 3-Oxododecanoyl-[acyl-carrier protein] + Acyl carrier protein + CO2 | cytosol | 2.3.1.86 | WP_028829534.1 | -
3-oxoacyl-[acyl-carrier-protein] reductase (n-C12:0) | 3-Oxododecanoyl-[acyl-carrier protein] + H+ + NADPH ⇌ (R)-3-Hydroxydodecanoyl-[acyl-carrier protein] + NADP+ | cytosol | 2.3.1.86 | WP_028829359.1 or WP_028829531.1 | -
3-hydroxyacyl-[acyl-carrier-protein] dehydratase (n-C12:0) | (R)-3-Hydroxydodecanoyl-[acyl-carrier protein] → H2O + Trans-Dodec-2-enoyl-[acyl-carrier protein] | cytosol | 4.2.1.59 | WP_028829530.1 | -
Enoyl-[acyl-carrier-protein] reductase (NADH) (n-C12:0) | H+ + NADH + Trans-Dodec-2-enoyl-[acyl-carrier protein] → Dodecanoyl-ACP (n-C12:0ACP) + NAD+ | cytosol | 2.3.1.- | WP_028829533.1 | -
3-oxoacyl-[acyl-carrier-protein] synthase (n-C14:0) | Dodecanoyl-ACP (n-C12:0ACP) + H+ + Malonyl-[acyl-carrier protein] → 3-Oxotetradecanoyl-[acyl-carrier protein] + Acyl carrier protein + CO2 | cytosol | 2.3.1.86 | WP_028829534.1 | -
3-oxoacyl-[acyl-carrier-protein] reductase (n-C14:0) | 3-Oxotetradecanoyl-[acyl-carrier protein] + H+ + NADPH ⇌ (R)-3-Hydroxytetradecanoyl-[acyl-carrier protein] + NADP+ | cytosol | 2.3.1.86 | WP_028829359.1 or WP_028829531.1 | -
3-hydroxyacyl-[acyl-carrier-protein] dehydratase (n-C14:0) | (R)-3-Hydroxytetradecanoyl-[acyl-carrier protein] → H2O + Trans-Tetradec-2-enoyl-[acyl-carrier protein] | cytosol | 4.2.1.59 | WP_028829530.1 | -
Enoyl-[acyl-carrier-protein] reductase (NADH) (n-C14:0) | H+ + NADH + Trans-Tetradec-2-enoyl-[acyl-carrier protein] → Myristoyl-ACP (n-C14:0ACP) + NAD+ | cytosol | 2.3.1.- | WP_028829533.1 | -
3-oxoacyl-[acyl-carrier-protein] synthase (n-C16:0) | H+ + Malonyl-[acyl-carrier protein] + Myristoyl-ACP (n-C14:0ACP) → 3-Oxohexadecanoyl-[acyl-carrier protein] + Acyl carrier protein + CO2 | cytosol | 2.3.1.86 | WP_028829534.1 | -
3-oxoacyl-[acyl-carrier-protein] reductase (n-C16:0) | 3-Oxohexadecanoyl-[acyl-carrier protein] + H+ + NADPH ⇌ R-3-hydroxypalmitoyl-[acyl-carrier protein] + NADP+ | cytosol | 2.3.1.86 | WP_028829359.1 or WP_028829531.1 | -
3-hydroxyacyl-[acyl-carrier-protein] dehydratase (n-C16:0) | R-3-hydroxypalmitoyl-[acyl-carrier protein] → H2O + Trans-Hexadec-2-enoyl-[acyl-carrier protein] | cytosol | 4.2.1.59 | WP_028829530.1 | -
Enoyl-[acyl-carrier-protein] reductase (NADH) (n-C16:0) | H+ + NADH + Trans-Hexadec-2-enoyl-[acyl-carrier protein] → NAD+ + Palmitoyl-ACP (n-C16:0ACP) | cytosol | 1.3.1.9 | WP_028829533.1 | -
3-oxoacyl-[acyl-carrier-protein] synthase (n-C18:0) | H+ + Malonyl-[acyl-carrier protein] + Palmitoyl-ACP (n-C16:0ACP) → 3-Oxooctadecanoyl-[acyl-carrier protein] + Acyl carrier protein + CO2 | cytosol | 2.3.1.41 | WP_028829534.1 | -
3-oxoacyl-[acyl-carrier-protein] reductase (n-C18:0) | 3-Oxooctadecanoyl-[acyl-carrier protein] + H+ + NADPH ⇌ (R)-3-Hydroxyoctadecanoyl-[acyl-carrier protein] + NADP+ | cytosol | 1.1.1.100 | WP_028829359.1 or WP_028829531.1 | -
3-hydroxyacyl-[acyl-carrier-protein] dehydratase (n-C18:0) | (R)-3-Hydroxyoctadecanoyl-[acyl-carrier protein] → H2O + Trans-octadec-2-enoyl-[acyl-carrier protein] | cytosol | 4.2.1.61 | WP_028829530.1 | -
Enoyl-[acyl-carrier-protein] reductase (NADH) (n-C18:0) | H+ + NADH + Trans-octadec-2-enoyl-[acyl-carrier protein] → NAD+ + Octadecanoyl-ACP (n-C18:0ACP) | cytosol | 1.3.1.9 | WP_028829533.1 | -
Acyl-[acyl-carrier-protein] synthetase (n-C14:0) | Acyl carrier protein + ATP + Tetradecanoate (n-C14:0) → AMP + Myristoyl-ACP (n-C14:0ACP) + Diphosphate | cytosol | 6.2.1.20 | - | -
Acyl-[acyl-carrier-protein] synthetase  (n-C16:0) | Acyl carrier protein + ATP + Hexadecanoate (n-C16:0) → AMP + Palmitoyl-ACP (n-C16:0ACP) + Diphosphate | cytosol | 6.2.1.20 | - | -
Acyl-[acyl-carrier-protein] synthetase  (n-C18:1) | Acyl carrier protein + ATP + Octadecenoate (n-C18:1) → AMP + Cis-octadec-11-enoyl-[acyl-carrier protein] (n-C18:1) + Diphosphate | cytosol | - | - | -
Acyl-[acyl-carrier-protein] synthetase  (n-C10:0) | Acyl carrier protein + ATP + Decanoate (n-C10:0) → AMP + Decanoyl-ACP (n-C10:0ACP) + Diphosphate | cytosol | 6.2.1.20 | - | -
Trans-2-decenoyl-ACP isomerase | Trans-Dec-2-enoyl-[acyl-carrier protein] ⇌ Cis-dec-3-enoyl-[acyl-carrier protein] (n-C10:1) | cytosol | - | - | -
3-oxoacyl-[acyl-carrier-protein] synthase (n-C12:1) | Cis-dec-3-enoyl-[acyl-carrier protein] (n-C10:1) + H+ + Malonyl-[acyl-carrier protein] → 3-oxo-cis-dodec-5-enoyl-[acyl-carrier protein] + Acyl carrier protein + CO2 | cytosol | 2.3.1.41 | WP_028829534.1 | -
3-oxoacyl-[acyl-carrier-protein] reductase (n-C12:1) | 3-oxo-cis-dodec-5-enoyl-[acyl-carrier protein] + H+ + NADPH → (R)-3-hydroxy-cis-dodec-5-enoyl-[acyl-carrier protein] + NADP+ | cytosol | 1.1.1.100 | WP_028829359.1 or WP_028829531.1 | -
3-hydroxyacyl-[acyl-carrier-protein] dehydratase (n-C12:1) | (R)-3-hydroxy-cis-dodec-5-enoyl-[acyl-carrier protein] → H2O + Trans-3-cis-5-dodecenoyl-[acyl-carrier protein] | cytosol | 4.2.1.61 | WP_028829530.1 | -
Enoyl-[acyl-carrier-protein] reductase (NADH) (n-C12:1) | H+ + NADH + Trans-3-cis-5-dodecenoyl-[acyl-carrier protein] → Cis-dodec-5-enoyl-[acyl-carrier protein] (n-C12:1) + NAD+ | cytosol | 1.3.1.9 | WP_028829533.1 | -
3-oxoacyl-[acyl-carrier-protein] synthase (n-C14:1) | Cis-dodec-5-enoyl-[acyl-carrier protein] (n-C12:1) + H+ + Malonyl-[acyl-carrier protein] → 3-oxo-cis-myristol-7-eoyl-[acyl-carrier protein] + Acyl carrier protein + CO2 | cytosol | 2.3.1.41 | WP_028829534.1 | -
3-oxoacyl-[acyl-carrier-protein] reductase (n-C14:1) | 3-oxo-cis-myristol-7-eoyl-[acyl-carrier protein] + H+ + NADPH → (R)-3-hydroxy-cis-myristol-7-eoyl-[acyl-carrier protein] + NADP+ | cytosol | 1.1.1.100 | WP_028829359.1 or WP_028829531.1 | -
3-hydroxyacyl-[acyl-carrier-protein] dehydratase (n-C14:1) | (R)-3-hydroxy-cis-myristol-7-eoyl-[acyl-carrier protein] → H2O + Trans-3-cis-7-myristoleoyl-[acyl-carrier protein] | cytosol | 4.2.1.61 | WP_028829530.1 | -
Enoyl-[acyl-carrier-protein] reductase (NADH) (n-C14:1) | H+ + NADH + Trans-3-cis-7-myristoleoyl-[acyl-carrier protein] → NAD+ + Cis-tetradec-7-enoyl-[acyl-carrier protein] (n-C14:1) | cytosol | 1.3.1.9 | WP_028829533.1 | -
3-oxoacyl-[acyl-carrier-protein] synthase (n-C16:1) | H+ + Malonyl-[acyl-carrier protein] + Cis-tetradec-7-enoyl-[acyl-carrier protein] (n-C14:1) → 3-oxo-cis-palm-9-eoyl-[acyl-carrier protein] + Acyl carrier protein + CO2 | cytosol | 2.3.1.41 | WP_028829534.1 | -
3-oxoacyl-[acyl-carrier-protein] reductase (n-C16:1) | 3-oxo-cis-palm-9-eoyl-[acyl-carrier protein] + H+ + NADPH → (R)-3-hydroxy-cis-palm-9-eoyl-[acyl-carrier protein] + NADP+ | cytosol | 1.1.1.100 | WP_028829359.1 or WP_028829531.1 | -
3-hydroxyacyl-[acyl-carrier-protein] dehydratase (n-C16:1) | (R)-3-hydroxy-cis-palm-9-eoyl-[acyl-carrier protein] → H2O + Trans-3-cis-9-palmitoleoyl-[acyl-carrier protein] | cytosol | 4.2.1.61 | WP_028829530.1 | -
Enoyl-[acyl-carrier-protein] reductase (NADH) (n-C16:1) | H+ + NADH + Trans-3-cis-9-palmitoleoyl-[acyl-carrier protein] → Cis-hexadec-9-enoyl-[acyl-carrier protein] (n-C16:1) + NAD+ | cytosol | 1.3.1.9 | WP_028829533.1 | -
3-oxoacyl-[acyl-carrier-protein] synthase (n-C18:1) | H+ + Cis-hexadec-9-enoyl-[acyl-carrier protein] (n-C16:1) + Malonyl-[acyl-carrier protein] → 3-oxo-cis-vacc-11-enoyl-[acyl-carrier protein] + Acyl carrier protein + CO2 | cytosol | 2.3.1.179 | WP_028829534.1 | -
3-oxoacyl-[acyl-carrier-protein] reductase (n-C18:1) | 3-oxo-cis-vacc-11-enoyl-[acyl-carrier protein] + H+ + NADPH → (R)-3-hydroxy-cis-vacc-11-enoyl-[acyl-carrier protein] + NADP+ | cytosol | 1.1.1.100 | WP_028829359.1 or WP_028829531.1 | -
3-hydroxyacyl-[acyl-carrier-protein] dehydratase (n-C18:1) | (R)-3-hydroxy-cis-vacc-11-enoyl-[acyl-carrier protein] → H2O + Trans-3-cis-11-vacceoyl-[acyl-carrier protein] | cytosol | 4.2.1.61 | WP_028829530.1 | -
Enoyl-[acyl-carrier-protein] reductase (NADH) (n-C18:1) | H+ + NADH + Trans-3-cis-11-vacceoyl-[acyl-carrier protein] → NAD+ + Cis-octadec-11-enoyl-[acyl-carrier protein] (n-C18:1) | cytosol | 1.3.1.9 | WP_028829533.1 | -
D-alanine-D-alanine ligase (reversible) | 2 D-Alanine + ATP ⇌ ADP + D-Alanyl-D-alanine + H+ + Phosphate | cytosol | 6.3.2.4 | WP_028829106.1 | -
UDP-N-acetylmuramoyl-L-alanyl-D-glutamyl-meso-2,6-diaminopimeloyl-D-alanyl-D-alanine synthetase | D-Alanyl-D-alanine + ATP + UDP-N-acetylmuramoyl-L-alanyl-D-gamma-glutamyl-meso-2,6-diaminopimelate → ADP + H+ + Phosphate + UDP-N-acetylmuramoyl-L-alanyl-D-glutamyl-meso-2,6-diaminopimeloyl-D-alanyl-D-alanine | cytosol | 6.3.2.10 | WP_028829009.1 | -
Phospho-N-acetylmuramoyl-pentapeptide-transferase (meso-2,6-diaminopimelate) | Undecaprenyl phosphate + UDP-N-acetylmuramoyl-L-alanyl-D-glutamyl-meso-2,6-diaminopimeloyl-D-alanyl-D-alanine → Undecaprenyl-diphospho-N-acetylmuramoyl-L-alanyl-D-glutamyl-meso-2,6-diaminopimeloyl-D-alanyl-D-alanine + UMP | cytosol | 2.7.8.13 | WP_051188447.1 | -
UDP-N-acetylglucosamine-N-acetylmuramyl-(pentapeptide)pyrophosphoryl-undecaprenol N-acetylglucosamine transferase | UDP-N-acetyl-D-glucosamine + Undecaprenyl-diphospho-N-acetylmuramoyl-L-alanyl-D-glutamyl-meso-2,6-diaminopimeloyl-D-alanyl-D-alanine → H+ + Undecaprenyl-diphospho-N-acetylmuramoyl-(N-acetylglucosamine)-L-ala-D-glu-meso-2,6-diaminopimeloyl-D-ala-D-ala + UDP | cytosol | 2.4.1.227 | WP_028829012.1 | -
PBP substrate translocator | Undecaprenyl-diphospho-N-acetylmuramoyl-(N-acetylglucosamine)-L-ala-D-glu-meso-2,6-diaminopimeloyl-D-ala-D-ala [cytosol] ⇌ Undecaprenyl-diphospho-N-acetylmuramoyl-(N-acetylglucosamine)-L-ala-D-glu-meso-2,6-diaminopimeloyl-D-ala-D-ala [extracellular space] | several | - | WP_051188450.1 | -
Murein polymerizing transglycosylase 2 (three linked units) | Two linked disacharide pentapeptide murein units (uncrosslinked, middle of chain) + Undecaprenyl-diphospho-N-acetylmuramoyl-(N-acetylglucosamine)-L-ala-D-glu-meso-2,6-diaminopimeloyl-D-ala-D-ala → H+ + Three linked disacharide pentapeptide murein units (uncrosslinked, middle of chain) + Undecaprenyl diphosphate | extracellular space | - | WP_051188383.1 | -
Murein crosslinking transpeptidase 1A:(A2pm->D-ala) (periplasm) | Three linked disacharide pentapeptide murein units (uncrosslinked, middle of chain) → 2 D-Alanine + Three disacharide linked murein units (pentapeptide crosslinked tetrapeptide (A2pm->D-ala) tetrapeptide corsslinked tetrapeptide (A2pm->D-ala)) (middle of chain) | extracellular space | - | WP_051188383.1 | -
Murein D,D-carboxypeptidase (murein5px4px4p) (periplasm) | H2O + Three disacharide linked murein units (pentapeptide crosslinked tetrapeptide (A2pm->D-ala) tetrapeptide corsslinked tetrapeptide (A2pm->D-ala)) (middle of chain) → D-Alanine + Three disacharide linked murein units (tetrapeptide crosslinked tetrapeptide (A2pm->D-ala) & tetrapeptide corsslinked tetrapeptide (A2pm->D-ala)) (middle of chain) | extracellular space | 3.4.16.4 | WP_028829381.1 or WP_051188535.1 | -
Undecaprenyl-diphosphatase (periplasm) | H2O + Undecaprenyl diphosphate → H+ + Phosphate + Undecaprenyl phosphate | extracellular space | - | WP_028828731.1 | -
Murein polymerizing transglycosylase | 2 Undecaprenyl-diphospho-N-acetylmuramoyl-(N-acetylglucosamine)-L-ala-D-glu-meso-2,6-diaminopimeloyl-D-ala-D-ala → 2 H+ + Two linked disacharide pentapeptide murein units (uncrosslinked, middle of chain) + 2 Undecaprenyl diphosphate | extracellular space | - | WP_051188383.1 | -
Murein crosslinking transpeptidase 1A:(A2pm->D-ala) (periplasm) | Two linked disacharide pentapeptide murein units (uncrosslinked, middle of chain) → D-Alanine + Two disacharide linked murein units, pentapeptide crosslinked tetrapeptide (A2pm->D-ala) (middle of chain) | extracellular space | - | WP_051188383.1 | -
Murein D,D-carboxypeptidase (murein5px4p) (periplasm) | H2O + Two disacharide linked murein units, pentapeptide crosslinked tetrapeptide (A2pm->D-ala) (middle of chain) → D-Alanine + Two disacharide linked murein units, tetrapeptide corsslinked tetrapeptide (A2pm->D-ala) (middle of chain) | extracellular space | 3.4.16.4 | WP_028829381.1 or WP_051188535.1 | -
Murein crosslinking transpeptidase 1B:(A2pm->A2pm) (periplasm) | Two linked disacharide pentapeptide murein units (uncrosslinked, middle of chain) → D-Alanyl-D-alanine + Two disacharide linked murein units, pentapeptide corsslinked tripeptide (A2pm->A2pm) (middle of chain) | extracellular space | - | WP_051188383.1 | -
Murein D,D-carboxypeptidase (murein5p5p) (periplasm) | H2O + Two linked disacharide pentapeptide murein units (uncrosslinked, middle of chain) → D-Alanine + Two linked disacharide pentapeptide and tetrapeptide murein units (uncrosslinked, middle of chain) | extracellular space | 3.4.16.4 | WP_028829381.1 or WP_051188535.1 | -
Murein D,D-carboxypeptidase (murein5p4p) (periplasm) | H2O + Two linked disacharide pentapeptide and tetrapeptide murein units (uncrosslinked, middle of chain) → D-Alanine + Two linked disacharide tetrapeptide murein units (uncrosslinked, middle of chain) | extracellular space | 3.4.16.4 | WP_028829381.1 or WP_051188535.1 | -
Fatty-acid-CoA thioesterase (decanoate) | Decanoyl-CoA (n-C10:0CoA) + H2O → CoA + Decanoate (n-C10:0) + H+ | cytosol | 3.1.2.2 | - | -
Fatty-acid-CoA thioesterase (octadecenoate) | H2O + Octadecenoyl-CoA (n-C18:1CoA) → CoA + H+ + Octadecenoate (n-C18:1) | cytosol | - | - | -
Fatty-acid-CoA ligase (dodecanoate transport via vectoral Co-A coupling) | ATP [cytosol] + CoA [cytosol] + Dodecanoate (n-C12:0) [periplasm] + H+ [periplasm] → AMP [cytosol] + Dodecanoyl-CoA (n-C12:0CoA) [cytosol] + H+ [cytosol] + Diphosphate [cytosol] | several | - | WP_084502829.1 | -
Fatty-acid-CoA ligase (tetradecanoate transport via vectoral Co-A coupling) | ATP [cytosol] + CoA [cytosol] + H+ [periplasm] + Tetradecanoate (n-C14:0) [periplasm] → AMP [cytosol] + H+ [cytosol] + Diphosphate [cytosol] + Tetradecanoyl-CoA (n-C14:0CoA) [cytosol] | several | - | WP_084502829.1 | -
Fatty-acid-CoA thioesterase (tetradecanoate) | H2O + Tetradecanoyl-CoA (n-C14:0CoA) → CoA + H+ + Tetradecanoate (n-C14:0) | cytosol | 3.1.2.2 | WP_051188501.1 | -
Fatty-acid-CoA ligase (tetradecenoate transport via vectoral Co-A coupling) | ATP [cytosol] + CoA [cytosol] + H+ [periplasm] + Tetradecenoate (n-C14:1) [periplasm] → AMP [cytosol] + H+ [cytosol] + Diphosphate [cytosol] + Tetradecenoyl-CoA (n-C14:1CoA) [cytosol] | several | - | WP_084502829.1 | -
Fatty-acid-CoA ligase (hexadecanoate transport via vectoral Co-A coupling) | ATP [cytosol] + CoA [cytosol] + H+ [periplasm] + Hexadecanoate (n-C16:0) [periplasm] → AMP [cytosol] + H+ [cytosol] + Palmitoyl-CoA (n-C16:0CoA) [cytosol] + Diphosphate [cytosol] | several | - | WP_084502829.1 | -
Fatty-acid-CoA thioesterase (hexadecanoate) | H2O + Palmitoyl-CoA (n-C16:0CoA) → CoA + H+ + Hexadecanoate (n-C16:0) | cytosol | 3.1.2.22 | WP_051188501.1 | -
Fatty-acid-CoA ligase (hexadecenoate transport via vectoral Co-A coupling) | ATP [cytosol] + CoA [cytosol] + H+ [periplasm] + Hexadecenoate (n-C16:1) [periplasm] → AMP [cytosol] + H+ [cytosol] + Hexadecenoyl-CoA (n-C16:1CoA) [cytosol] + Diphosphate [cytosol] | several | - | WP_084502829.1 | -
Fatty-acid-CoA thioesterase (hexadecenoate) | H2O + Hexadecenoyl-CoA (n-C16:1CoA) → CoA + H+ + Hexadecenoate (n-C16:1) | cytosol | - | WP_051188501.1 | -
Fatty-acid-CoA ligase (octadecanoate transport via vectoral Co-A coupling) | ATP [cytosol] + CoA [cytosol] + H+ [periplasm] + Octadecanoate (n-C18:0) [periplasm] → AMP [cytosol] + H+ [cytosol] + Diphosphate [cytosol] + Stearoyl-CoA (n-C18:0CoA) [cytosol] | several | - | WP_084502829.1 | -
Fatty-acid-CoA thioesterase (octadecanoate) | H2O + Stearoyl-CoA (n-C18:0CoA) → CoA + H+ + Octadecanoate (n-C18:0) | cytosol | 3.1.2.2 | - | -
Fatty-acid-CoA ligase (hexanoate transport via vectoral Co-A coupling) | ATP [cytosol] + CoA [cytosol] + H+ [periplasm] + Hexanoate (n-C6:0) [periplasm] → AMP [cytosol] + H+ [cytosol] + Hexanoyl-CoA (n-C6:0CoA) [cytosol] + Diphosphate [cytosol] | several | - | WP_084502829.1 | -
Glucosamine-1-phosphate N-acetyltransferase | Acetyl-CoA + D-Glucosamine 1-phosphate → N-Acetyl-D-glucosamine 1-phosphate + CoA + H+ | cytosol | 2.3.1.157 | WP_028829422.1 | -
UDP-N-acetylglucosamine diphosphorylase | N-Acetyl-D-glucosamine 1-phosphate + H+ + UTP → Diphosphate + UDP-N-acetyl-D-glucosamine | cytosol | 2.7.7.23 | WP_028829422.1 | -
UDP-N-acetylglucosamine 1-carboxyvinyltransferase | Phosphoenolpyruvate + UDP-N-acetyl-D-glucosamine → Phosphate + UDP-N-acetyl-3-O-(1-carboxyvinyl)-D-glucosamine | cytosol | 2.5.1.7 | WP_036931506.1 | -
UDP-N-acetylenolpyruvoylglucosamine reductase | H+ + NADPH + UDP-N-acetyl-3-O-(1-carboxyvinyl)-D-glucosamine → NADP+ + UDP-N-acetylmuramate | cytosol | 1.3.1.98 | WP_036931585.1 | -
UDP-N-acetylmuramoyl-L-alanine synthetase | L-Alanine + ATP + UDP-N-acetylmuramate → ADP + H+ + Phosphate + UDP-N-acetylmuramoyl-L-alanine | cytosol | 6.3.2.8 | WP_028828987.1 | -
UDP-N-acetylmuramoyl-L-alanyl-D-glutamate synthetase | ATP + D-Glutamate + UDP-N-acetylmuramoyl-L-alanine → ADP + H+ + Phosphate + UDP-N-acetylmuramoyl-L-alanyl-D-glutamate | cytosol | 6.3.2.9 | WP_051188448.1 | -
UDP-N-acetylmuramoyl-L-alanyl-D-glutamyl-meso-2,6-diaminopimelate synthetase | Meso-2,6-Diaminoheptanedioate + ATP + UDP-N-acetylmuramoyl-L-alanyl-D-glutamate → ADP + H+ + Phosphate + UDP-N-acetylmuramoyl-L-alanyl-D-gamma-glutamyl-meso-2,6-diaminopimelate | cytosol | 6.3.2.13 | WP_028828378.1 | -
UTP-glucose-1-phosphate uridylyltransferase (irreversible) | D-Glucose 1-phosphate + H+ + UTP → Diphosphate + UDPglucose | cytosol | 2.7.7.9 | WP_028828674.1 | -
UDPglucose 6-dehydrogenase | H2O + 2 NAD+ + UDPglucose → 3 H+ + 2 NADH + UDP-D-glucuronate | cytosol | 1.1.1.22 | WP_028828639.1 or WP_028830140.1 | -
Glutamine-fructose-6-phosphate transaminase | D-Fructose 6-phosphate + L-Glutamine → D-Glucosamine 6-phosphate + L-Glutamate | cytosol | 2.6.1.16 | WP_028829765.1 | -
Phosphoglucosamine mutase | D-Glucosamine 1-phosphate ⇌ D-Glucosamine 6-phosphate | cytosol | 5.4.2.10 | WP_028828475.1 | -
Glutamate racemase | D-Glutamate ⇌ L-Glutamate | cytosol | 5.1.1.3 | WP_028829105.1 | -
Murein D,D-carboxypeptidase (murein5p3p) (periplasm) | H2O + Two linked disacharide pentapeptide and tripeptide murein units (uncrosslinked, middle of chain) → D-Alanine + Two linked disacharide tetrapeptide and tripeptide murein units (uncrosslinked, middle of chain) | extracellular space | 3.4.16.4 | WP_028829381.1 or WP_051188535.1 | -
Undecaprenyl-diphosphatase | H2O + Undecaprenyl diphosphate → H+ + Phosphate + Undecaprenyl phosphate | cytosol | - | WP_028828731.1 or WP_036931751.1 | -
Undecaprenyl phosphate 4-amino-4-deoxy L-arabinose synthase | Undecaprenyl phosphate + Uridine 5''-diphospho-{beta}-4-deoxy-4-amino-L-arabinose → Undecaprenyl phosphate-4-amino-4-deoxy-L-arabinose + UDP | cytosol | - | WP_028828744.1 or WP_084502798.1 | -

Genes: WP_028829530.1, WP_028829359.1, WP_028829531.1, WP_028829534.1, WP_028829106.1, WP_028829533.1, WP_051188501.1, WP_084502829.1, WP_028829422.1, WP_028828674.1, WP_028829765.1, WP_028829105.1, WP_051188383.1, WP_028829381.1, WP_051188535.1, WP_051188447.1, WP_028828475.1, WP_028828378.1, WP_051188450.1, WP_036931506.1, WP_028829012.1, WP_051188448.1, WP_028828987.1, WP_036931585.1, WP_028828731.1, WP_036931751.1, WP_028828639.1, WP_028830140.1, WP_028829009.1, WP_028828744.1, WP_084502798.1

Subsystem: Cell Envelope Biosynthesis